MapMan bin: Protein modification > phosphorylation > TKL protein kinase superfamily > RLCK-IX receptor-like protein kinase families > receptor-like protein kinase (RLCK-IXb)
Species: Setaria italica
Database: MapMan bin assignment (PLAZA 5.0)
Identifier: 18.4.1.39.2
Parent bin: Protein modification > phosphorylation > TKL protein kinase superfamily > RLCK-IX receptor-like protein kinase families

Genes assigned to this bin (20):
- Seita.1G032900
- Seita.1G033000
- Seita.1G086800
- Seita.1G264400
- Seita.1G264800
- Seita.1G345300
- Seita.1G372100
- Seita.2G135400
- Seita.2G135600
- Seita.4G029300
- Seita.4G043200
- Seita.4G062400
- Seita.4G062500
- Seita.4G233500
- Seita.5G258200
- Seita.6G032600
- Seita.7G100100
- Seita.9G321600
- Seita.9G332800
- Seita.9G334400
